Organism: Candidatus Methylacidithermus pantelleriae. Proteins placed by automatic annotation (unreviewed entries).

Sub-pathway: (S)-tetrahydrodipicolinate from L-aspartate
Step 1 of 4: aspartate kinase (EC 2.7.2.4). Genes: lysC (MPNT_10064, A0A8J2BIC6)
  L-aspartate + ATP = 4-phospho-L-aspartate + ADP [RHEA:23776]
Step 2 of 4: aspartate-semialdehyde dehydrogenase (EC 1.2.1.11). Genes: asd (MPNT_210010, A0A8J2BIA5)
  L-aspartate 4-semialdehyde + phosphate + NADP(+) = 4-phospho-L-aspartate + NADPH + H(+) [RHEA:24284]
Step 3 of 4: 4-hydroxy-tetrahydrodipicolinate synthase (EC 4.3.3.7). Genes: dapA (MPNT_180005, A0A8J2FSA4)
  L-aspartate 4-semialdehyde + pyruvate = (2S,4S)-4-hydroxy-2,3,4,5-tetrahydrodipicolinate + H2O + H(+) [RHEA:34171]
Step 4 of 4: 4-hydroxy-tetrahydrodipicolinate reductase (EC 1.17.1.8). Genes: dapB (MPNT_180004, A0A8J2FNC4)
  (S)-2,3,4,5-tetrahydrodipicolinate + NADP(+) + H2O = (2S,4S)-4-hydroxy-2,3,4,5-tetrahydrodipicolinate + NADPH + H(+) [RHEA:35331]
  (S)-2,3,4,5-tetrahydrodipicolinate + NAD(+) + H2O = (2S,4S)-4-hydroxy-2,3,4,5-tetrahydrodipicolinate + NADH + H(+) [RHEA:35323]

Sub-pathway: DL-2,6-diaminopimelate from LL-2,6-diaminopimelate
Step 1 of 1: diaminopimelate epimerase (EC 5.1.1.7). Genes: dapF (MPNT_180006, A0A8J2FVQ4)
  (2S,6S)-2,6-diaminopimelate = meso-2,6-diaminopimelate [RHEA:15393]

Sub-pathway: L-lysine from DL-2,6-diaminopimelate
Step 1 of 1: diaminopimelate decarboxylase (EC 4.1.1.20). Genes: lysA (MPNT_500004, A0A8J2FTK1)
  meso-2,6-diaminopimelate + H(+) = L-lysine + CO2 [RHEA:15101]

Pathway: L-lysine biosynthesis via DAP pathway (amino-acid biosynthesis) in Candidatus Methylacidithermus pantelleriae.
